Organism: Eragrostis curvula. Proteins placed by automatic annotation (unreviewed entries).

Member: diacylglycerol O-acyltransferase (EC 2.3.1.20); long-chain-alcohol O-fatty-acyltransferase (EC 2.3.1.75). Genes: EJB05_57323 (A0A5J9SEY6), EJB05_55558 (A0A5J9SJE2), EJB05_53998 (A0A5J9SNI9), EJB05_44288 (A0A5J9THH4), EJB05_44290 (A0A5J9THI3), EJB05_16843 (A0A5J9VHW8), EJB05_17402 (A0A5J9VJ13), EJB05_06246 (A0A5J9WFG3), EJB05_06570 (A0A5J9WGB9), EJB05_06240 (A0A5J9WH45)
  an acyl-CoA + a 1,2-diacyl-sn-glycerol = a triacyl-sn-glycerol + CoA [RHEA:10868]
  a long chain fatty alcohol + a fatty acyl-CoA = a long-chain alcohol wax ester + CoA [RHEA:38443]
Other members. Genes: EJB05_41287 (A0A5J9T918), EJB05_33098 (A0A5J9U0Q2)

Pathway: triacylglycerol biosynthesis (glycerolipid metabolism) in Eragrostis curvula.
